FAD biosynthesis in Desulfitobacterium dehalogenans ATCC 51507

Class: Cofactor biosynthesis. Proteins placed by automatic annotation (unreviewed entries).

Sub-pathway: FAD from FMN
Step 1 of 1: FAD synthase (EC 2.7.7.2); riboflavin kinase (EC 2.7.1.26). Genes: Desde_3079 (I4ABN8)
  FMN + ATP + H(+) = FAD + diphosphate [RHEA:17237]
  riboflavin + ATP = FMN + ADP + H(+) [RHEA:14357]
